(S)-allantoin degradation in Carnobacterium divergens DSM 20623

Class: Nitrogen metabolism. Proteins placed by automatic annotation (unreviewed entries).

Sub-pathway: allantoate from (S)-allantoin
Step 1 of 1: allantoinase (EC 3.5.2.5). Genes: allB (IV74_GL001864, A0A0R2HP34)
  (S)-allantoin + H2O = allantoate + H(+) [RHEA:17029]
